Coenzyme A biosynthesis in Xanthomonas campestris pv. campestris str. ATCC 33913

Class: Cofactor biosynthesis. Proteins placed by automatic annotation (unreviewed entries).

Sub-pathway: CoA from (R)-pantothenate
Step 3 of 5: phosphopantothenoylcysteine decarboxylase (EC 4.1.1.36); phosphopantothenate--cysteine ligase (CTP) (EC 6.3.2.5). Genes: dfp (XCC3859, Q8P457)
  N-[(R)-4-phosphopantothenoyl]-L-cysteine + H(+) = (R)-4'-phosphopantetheine + CO2 [RHEA:16793]
  (R)-4'-phosphopantothenate + L-cysteine + CTP = N-[(R)-4-phosphopantothenoyl]-L-cysteine + CMP + diphosphate + H(+) [RHEA:19397]
